Organism: Pasteurella testudinis DSM 23072. Proteins placed by automatic annotation (unreviewed entries).

Sub-pathway: (R)-lactate from methylglyoxal
Step 1 of 2: lactoylglutathione lyase (EC 4.4.1.5). Genes: SAMN05660772_00846 (A0A1W1UZW1)
  (R)-S-lactoylglutathione = methylglyoxal + glutathione [RHEA:19069]
Step 2 of 2: hydroxyacylglutathione hydrolase (EC 3.1.2.6). Genes: gloB (SAMN05660772_02544, A0A1W1UXJ4)
  an S-(2-hydroxyacyl)glutathione + H2O = a 2-hydroxy carboxylate + glutathione + H(+) [RHEA:21864]

Pathway: methylglyoxal degradation (secondary metabolite metabolism) in Pasteurella testudinis DSM 23072.
